Organism: Sulfitobacter guttiformis. Proteins placed by automatic annotation (unreviewed entries).

Sub-pathway: N(2)-acetyl-L-ornithine from L-glutamate
Step 1 of 4: amino-acid N-acetyltransferase (EC 2.3.1.1); glutamate N-acetyltransferase (EC 2.3.1.35). Genes: argJ (C8N30_1561, A0A420DS61)
  L-glutamate + acetyl-CoA = N-acetyl-L-glutamate + CoA + H(+) [RHEA:24292]
  N(2)-acetyl-L-ornithine + L-glutamate = N-acetyl-L-glutamate + L-ornithine [RHEA:15349]
Step 2 of 4: acetylglutamate kinase (EC 2.7.2.8). Genes: argB (C8N30_1024, A0A420DQ66)
  N-acetyl-L-glutamate + ATP = N-acetyl-L-glutamyl 5-phosphate + ADP [RHEA:14629]
Step 3 of 4: N-acetyl-gamma-glutamyl-phosphate reductase (EC 1.2.1.38). Genes: argC (C8N30_0156, A0A420DN75)
  N-acetyl-L-glutamate 5-semialdehyde + phosphate + NADP(+) = N-acetyl-L-glutamyl 5-phosphate + NADPH + H(+) [RHEA:21588]
Step 4 of 4: acetylornithine transaminase (EC 2.6.1.11). Genes: argD (C8N30_2499, A0A420DUM0)
  N(2)-acetyl-L-ornithine + 2-oxoglutarate = N-acetyl-L-glutamate 5-semialdehyde + L-glutamate [RHEA:18049]

Sub-pathway: carbamoyl phosphate from bicarbonate
Step 1 of 1: carbamoyl-phosphate synthase (glutamine-hydrolyzing) (EC 6.3.5.5). Genes: carA (C8N30_3529, A0A420DJK4)
  hydrogencarbonate + L-glutamine + 2 ATP + H2O = carbamoyl phosphate + L-glutamate + 2 ADP + phosphate + 2 H(+) [RHEA:18633]
  L-glutamine + H2O = L-glutamate + NH4(+) [RHEA:15889]
Step 1 of 1: carbamoyl-phosphate synthase (glutamine-hydrolyzing) (EC 6.3.5.5); carbamoyl-phosphate synthase (ammonia) (EC 6.3.4.16). Genes: carB (C8N30_0867, A0A420DQ73)
  hydrogencarbonate + L-glutamine + 2 ATP + H2O = carbamoyl phosphate + L-glutamate + 2 ADP + phosphate + 2 H(+) [RHEA:18633]
  hydrogencarbonate + NH4(+) + 2 ATP = carbamoyl phosphate + 2 ADP + phosphate + 2 H(+) [RHEA:18029]

Sub-pathway: L-arginine from L-ornithine and carbamoyl phosphate
Step 2 of 3: argininosuccinate synthase (EC 6.3.4.5). Genes: argG (C8N30_1593, A0A420DRQ1)
  L-citrulline + L-aspartate + ATP = 2-(N(omega)-L-arginino)succinate + AMP + diphosphate + H(+) [RHEA:10932]
Step 3 of 3: argininosuccinate lyase (EC 4.3.2.1). Genes: argH (C8N30_2417, A0A420DUF2)
  2-(N(omega)-L-arginino)succinate = fumarate + L-arginine [RHEA:24020]

Pathway: L-arginine biosynthesis (amino-acid biosynthesis) in Sulfitobacter guttiformis.
